A KEGG organism pathway
Organism: Rattus norvegicus (rat) (Eukaryotes > Animals > Mammals > Rodents)
Projected from a reference pathway through KEGG orthologs, so not all of it need apply to this organism.

Interactions and regulation (reference wiring, genes placed by orthology)
- L-Glutamate activates Grm1 and Gria1/Gria2/Gria3.
- Grm1 activates Gnaq.
- Gnaq activates Plcb1 group (Plcb1, Plcb4, Plcb3, Plcb2).
- Plcb1 group activates Diacylglycerol and D-myo-Inositol 1,4,5-trisphosphate.
- D-myo-Inositol 1,4,5-trisphosphate activates Itpr1/Itpr2/Itpr3.
- Diacylglycerol activates Prkca/Prkcb/Prkcg.
- Prkca/Prkcb/Prkcg has lost its interaction with Trpc3.
- Calcium cation activates Ryr1.
- Atxn2/Atxn2l/Atxn3 activates Itpr1/Itpr2/Itpr3.
- Pdyn activates Grin1 group (Grin1, Grin2a, Grin2b, Grin2c, Grin2d, Grin3a, Grin3b).
- Oma1 activates Opa1.
- Prkca/Prkcb/Prkcg inhibits Trpc3.
- Sptbn2 inhibits Grm1.
- Atxn3 indirectly inhibits the complex of Psma6 group (Psma6, Psma2, Psma4, Psma7, Psma8, Psma5, Psma1, Psma3, Psmb6l1, Psmb6, Psmb7, Psmb3l2, Psmb3, Psmb2, Psmb5, Psmb1, Psmb4) + Psmc2 group (Psmc2, Psmc1, Psmc4, Psmc6, Psmc3, Psmc5, Psmd2, Psmd1, Psmd3, Psmd9, Psmd12, Psmd11, Psmd6, Psmd7, Psmd13, Psmd4, Psmd14, Psmd8, Adrm1, Sem1).
- The complex of Ern1 + Traf2 activates Map3k5.
- Map3k5 activates Mapk8/Mapk10/Mapk9.
- Atxn1l/Atxn1 inhibits Kat5.
- The complex of Kat5 + Rora has lost its interaction with Itpr1, Atp2a1/Atp2a3/Atp2a2, Trpc3, Slc1a6 and Grm1.
- Ambra1 activates Becn1 by phosphorylation.
- Atxn3 has lost its interaction with Becn1.
- Pum2/Pum1 has lost its interaction with Atxn1l/Atxn1.
- Mtor inhibits Ulk1/Ulk2 by phosphorylation.
- Pik3c3 activates 1-Phosphatidyl-1D-myo-inositol 3-phosphate.
- 1-Phosphatidyl-1D-myo-inositol 3-phosphate activates Wipi2/Wipi1.
- Atg2b/Atg2a binds Wipi2/Wipi1.
- Tbp/Tbpl2/Tbpl1 has lost its interaction with Xbp1 and Myod1.
- Tbp/Tbpl2/Tbpl1 inhibits Rbpjl2/Rbpjl/Rbpj, Sp1, Gtf2b and Nfya.
- Reln activates Vldlr.
- Vldlr binds Dab1.
- Dab1 activates Pik3ca group (Pik3ca, Pik3cg, Pik3cd, Pik3cb, Pik3r1, Pik3r2, Pik3r5, Pik3r3, 134484121 [PIK3CA_B_D]).
- Pik3ca group activates Akt1/Akt2/Akt3.

Genes
- Pik3c3 (65052): phosphatidylinositol 3-kinase catalytic subunit type 3 [K00914; EC 2.7.1.137]
- 134484121: LOW QUALITY PROTEIN: phosphatidylinositol 4,5-bisphosphate 3-kinase catalytic subunit alpha isoform-like [K00922; EC 2.7.1.153]
- Pik3ca (170911): phosphatidylinositol 4,5-bisphosphate 3-kinase catalytic subunit alpha isoform [K00922; EC 2.7.1.153]
- Pik3cg (298947): phosphatidylinositol-4,5-bisphosphate 3-kinase catalytic subunit gamma isoform [K00922; EC 2.7.1.153]
- Pik3cd (366508): phosphatidylinositol 4,5-bisphosphate 3-kinase catalytic subunit delta isoform [K00922; EC 2.7.1.153]
- Pik3cb (85243): phosphatidylinositol 4,5-bisphosphate 3-kinase catalytic subunit beta isoform [K00922; EC 2.7.1.153]
- Pik3r1 (25513): phosphatidylinositol 3-kinase regulatory subunit alpha [K02649]
- Pik3r2 (29741): phosphatidylinositol 3-kinase regulatory subunit beta [K02649]
- Pik3r5 (497931): phosphoinositide 3-kinase regulatory subunit 5 [K02649]
- Pik3r3 (60664): phosphatidylinositol 3-kinase regulatory subunit gamma [K02649]
- Prkca (24680): protein kinase C alpha type [K02677; EC 2.7.11.13]
- Psma1 (29668): proteasome subunit alpha type-1 [K02725; EC 3.4.25.1]
- Psma2 (29669): proteasome subunit alpha type-2 [K02726; EC 3.4.25.1]
- Psma3 (29670): proteasome subunit alpha type-3 [K02727; EC 3.4.25.1]
- Psma4 (29671): proteasome subunit alpha type-4 [K02728; EC 3.4.25.1]
- Psma5 (29672): proteasome subunit alpha type-5 [K02729; EC 3.4.25.1]
- Psma6 (29673): proteasome subunit alpha type-6 [K02730; EC 3.4.25.1]
- Psma7 (29674): proteasome subunit alpha type-7 [K02731; EC 3.4.25.1]
- Psma8 (364814): proteasome subunit alpha type-7-like [K02731; EC 3.4.25.1]
- Psmb1 (94198): proteasome subunit beta type-1 precursor [K02732; EC 3.4.25.1]
- Psmb2 (29675): proteasome subunit beta type-2 [K02734; EC 3.4.25.1]
- Psmb3l2 (296169): proteasome subunit beta type-3-like [K02735; EC 3.4.25.1]
- Psmb3 (29676): proteasome subunit beta type-3 [K02735; EC 3.4.25.1]
- Psmb4 (58854): proteasome subunit beta type-4 [K02736; EC 3.4.25.1]
- Psmb5 (29425): proteasome subunit beta type-5 [K02737; EC 3.4.25.1]
- Psmb6l1 (100360846): uncharacterized protein LOC100360846 [K02738; EC 3.4.25.1]
- Psmb6 (29666): proteasome subunit beta type-6 [K02738; EC 3.4.25.1]
- Psmb7 (85492): proteasome subunit beta type-7 [K02739; EC 3.4.25.1]
- Psmd2 (287984): 26S proteasome non-ATPase regulatory subunit 2 [K03028]
- Psmd4 (83499): 26S proteasome non-ATPase regulatory subunit 4 [K03029]
- Psmd14 (311078): 26S proteasome non-ATPase regulatory subunit 14 [K03030]
- Psmd8 (292766): 26S proteasome non-ATPase regulatory subunit 8 [K03031]
- Psmd1 (83806): 26S proteasome non-ATPase regulatory subunit 1 [K03032]
- Psmd3 (287670): 26S proteasome non-ATPase regulatory subunit 3 [K03033]
- Psmd12 (287772): 26S proteasome non-ATPase regulatory subunit 12 [K03035]
- Psmd11 (303353): 26S proteasome non-ATPase regulatory subunit 11 [K03036]
- Psmd6 (289924): 26S proteasome non-ATPase regulatory subunit 6 [K03037]
- Psmd7 (307821): 26S proteasome non-ATPase regulatory subunit 7 [K03038]
- Psmd13 (365388): 26S proteasome non-ATPase regulatory subunit 13 [K03039]
- Psmc2 (25581): 26S proteasome regulatory subunit 7 [K03061]
- Psmc1 (117263): 26S proteasome regulatory subunit 4 [K03062]
- Psmc4 (117262): 26S proteasome regulatory subunit 6B [K03063]
- Psmc6 (289990): 26S protease regulatory subunit 10B [K03064]
- Psmc3 (29677): 26S proteasome regulatory subunit 6A [K03065]
- Psmc5 (81827): 26S proteasome regulatory subunit 8 [K03066]
- Tbp (117526): TATA-box-binding protein [K03120]
- Tbpl2 (680050): TATA box-binding protein-like 2 [K03120]
- Tbpl1 (689030): TATA box-binding protein-like protein 1 [K03120]
- Gtf2b (81673): transcription initiation factor IIB [K03124]
- Traf2 (311786): TNF receptor-associated factor 2 [K03173; EC 2.3.2.27]
- Cacna1a (25398): voltage-dependent P/Q-type calcium channel subunit alpha-1A [K04344]
- Map3k5 (365057): mitogen-activated protein kinase kinase kinase 5 [K04426; EC 2.7.11.25]
- Mapk8 (116554): mitogen-activated protein kinase 8 [K04440; EC 2.7.11.24]
- Mapk10 (25272): mitogen-activated protein kinase 10 isoform 2 [K04440; EC 2.7.11.24]
- Mapk9 (50658): mitogen-activated protein kinase 9 isoform 2 [K04440; EC 2.7.11.24]
- Akt1 (24185): RAC-alpha serine/threonine-protein kinase [K04456; EC 2.7.11.1]
- Akt2 (25233): RAC-beta serine/threonine-protein kinase [K04456; EC 2.7.11.1]
- Akt3 (29414): RAC-gamma serine/threonine-protein kinase [K04456; EC 2.7.11.1]
- Grm1 (24414): metabotropic glutamate receptor 1 isoform alpha precursor [K04603]
- Gnaq (81666): guanine nucleotide-binding protein G(q) subunit alpha [K04634]
- Sp1 (24790): transcription factor Sp1 [K04684]
- Kcnc3 (117101): potassium voltage-gated channel Shaw-related subfamily C member 3 [K04889]
- Kcnd3 (65195): potassium voltage-gated channel Shal-related subfamily D member 3 [K04893]
- Itpr1 (25262): inositol 1,4,5-trisphosphate receptor type 1 isoform 3 [K04958]
- Itpr2 (81678): inositol 1,4,5-trisphosphate receptor type 2 [K04959]
- Itpr3 (25679): inositol 1,4,5-trisphosphate receptor type 3 [K04960]
- Ryr1 (114207): ryanodine receptor 1 isoform X1 [K04961]
- Trpc3 (60395): short transient receptor potential channel 3 [K04966]
- Gria1 (50592): glutamate receptor 1 precursor [K05197]
- Gria2 (29627): glutamate receptor 2 isoform 2 precursor [K05198]
- Gria3 (29628): glutamate receptor 3 isoform 2 precursor [K05199]
- Grin1 (24408): glutamate receptor ionotropic, NMDA 1 isoform 1a precursor [K05208]
- Grin2a (24409): glutamate receptor ionotropic, NMDA 2A precursor [K05209]
- Grin2b (24410): glutamate receptor ionotropic, NMDA 2B precursor [K05210]
- Grin2c (24411): glutamate receptor ionotropic, NMDA 2C [K05211]
- Grin2d (24412): glutamate receptor ionotropic, NMDA 2D precursor [K05212]
- Grin3a (191573): glutamate receptor ionotropic, NMDA 3A isoform 1 precursor [K05213]
- Grin3b (170796): glutamate receptor ionotropic, NMDA 3B precursor [K05214]
- Slc1a6 (84012): excitatory amino acid transporter 4 [K05617]
- Atp2a1 (116601): sarcoplasmic/endoplasmic reticulum calcium ATPase 1 [K05853; EC 7.2.2.10]
- Atp2a3 (25391): sarcoplasmic/endoplasmic reticulum calcium ATPase 3 [K05853; EC 7.2.2.10]
- Atp2a2 (29693): sarcoplasmic/endoplasmic reticulum calcium ATPase 2 isoform b [K05853; EC 7.2.2.10]
- Plcb1 (24654): 1-phosphatidylinositol 4,5-bisphosphate phosphodiesterase beta-1 [K05858; EC 3.1.4.11]
- Plcb4 (25031): 1-phosphatidylinositol 4,5-bisphosphate phosphodiesterase beta-4 [K05858; EC 3.1.4.11]
- Plcb3 (29322): 1-phosphatidylinositol 4,5-bisphosphate phosphodiesterase beta-3 [K05858; EC 3.1.4.11]
- Plcb2 (85240): 1-phosphatidylinositol 4,5-bisphosphate phosphodiesterase beta-2 [K05858; EC 3.1.4.11]
- Vdac1 (83529): voltage-dependent anion-selective channel protein 1 [K05862]
- Slc25a5 (25176): ADP/ATP translocase 2 [K05863]
- Slc25a5-ps11 (498885): solute carrier family 25 member 6 [K05863]
- Slc25a5l1 (500871): ADP/ATP translocase 2-like [K05863]
- Slc25a31 (689108): ADP/ATP translocase 4 [K05863]
- Slc25a4 (85333): ADP/ATP translocase 1 [K05863]
- Rbpjl2 (297767): LOW QUALITY PROTEIN: recombining binding protein suppressor of hairless [K06053]
- Rbpjl (362268): recombining binding protein suppressor of hairless-like protein [K06053]
- Rbpj (679028): recombining binding protein suppressor of hairless [K06053]
- Reln (24718): reelin precursor [K06249; EC 3.4.21.-]
- Adrm1 (65138): proteasomal ubiquitin receptor ADRM1 [K06691]
- Psmd9 (161475): 26S proteasome non-ATPase regulatory subunit 9 [K06693]
- Mtor (56718): serine/threonine-protein kinase mTOR [K07203; EC 2.7.11.1]
- Nfya (29508): nuclear transcription factor Y subunit alpha isoform 2 [K08064]
- Ulk2 (303206): serine/threonine-protein kinase ULK2 [K08269; EC 2.7.11.1]
- Atg13 (362164): autophagy-related protein 13 [K08331]
- Pik3r4 (363131): phosphoinositide 3-kinase regulatory subunit 4 [K08333; EC 2.7.11.1]
- Becn1 (114558): beclin-1 [K08334]
- Rora (300807): nuclear receptor ROR-alpha isoform X1 [K08532]
- Cycs-ps9 (100363502): cytochrome c [K08738]
- 120099910: cytochrome c [K08738]
- Cycs (25309): cytochrome c, somatic [K08738]
- Cyct (25310): cytochrome c, testis-specific [K08738]
- Cycsl3 (290019): cytochrome c, somatic-like [K08738]
- Cycsl1 (679794): cytochrome c, somatic-like [K08738]
- Cycsl2 (690675): cytochrome c, somatic-like [K08738]
- Ern1 (498013): serine/threonine-protein kinase/endoribonuclease IRE1 [K08852; EC 2.7.11.1, 3.1.26.-]
- Afg3l2 (307350): AFG3-like protein 2 [K08956; EC 3.4.24.-]
- Afg3l1 (361436): AFG3(ATPase family gene 3)-like 1 [K08956; EC 3.4.24.-]
- Xbp1 (289754): X-box-binding protein 1 isoform XBP1(U) [K09027]
- Myod1 (337868): myogenic factor 3 [K09064]
- Ppif (282819): peptidyl-prolyl cis-trans isomerase F, mitochondrial precursor [K09565; EC 5.2.1.8]
- Sem1 (680532): 26S proteasome complex subunit DSS1 [K10881]
- Kat5 (192218): histone acetyltransferase KAT5 [K11304; EC 2.3.1.48]
- Atxn3 (60331): ataxin-3 [K11863; EC 3.4.22.-]
- Nop56 (362214): nucleolar protein 56 [K14564]
- Vdac2 (83531): voltage-dependent anion-selective channel protein 2 [K15040]
- Vdac3 (83532): voltage-dependent anion-selective channel protein 3 [K15041]
- Pdyn (29190): proenkephalin-B preproprotein [K15840]
- Opa1 (171116): dynamin-like 120 kDa protein, mitochondrial precursor [K17079; EC 3.6.5.5]
- Rb1cc1 (312927): RB1-inducible coiled-coil protein 1 [K17589]
- Twnk (309441): twinkle mtDNA helicase [K17680; EC 5.6.2.3]
- Atg14 (305831): beclin 1-associated autophagy-related key regulator [K17889]
- Atg2b (314415): autophagy related 2B [K17906]
- Atg2a (689688): autophagy-related protein 2 homolog A [K17906]
- Wipi2 (288498): WD repeat domain phosphoinositide-interacting protein 2 [K17908]
- Wipi1 (303630): WD repeat domain phosphoinositide-interacting protein 1 [K17908]
- Pum2 (298874): pumilio RNA-binding family [K17943]
- Pum1 (362609): pumilio RNA-binding family [K17943]
- Ambra1 (59319): activating molecule in BECN1-regulated autophagy protein 1 [K17985]
- Atxn10 (170821): ataxin-10 [K19323]
- Bean1 (361358): protein BEAN1 [K19324]
- Prkcb (25023): protein kinase C beta type isoform 2 [K19662; EC 2.7.11.13]
- Prkcg (24681): protein kinase C gamma type [K19663; EC 2.7.11.13]
- Atg101 (300240): autophagy-related protein 101 isoform 2 [K19730]
- Vldlr (25696): very low-density lipoprotein receptor precursor [K20053]
- Dab1 (266729): disabled homolog 1 [K20054]
- Cic (308435): capicua transcriptional repressor [K20225]
- Mcu (294560): calcium uniporter protein, mitochondrial precursor [K20858]
- 100363472: nuclear receptor-binding factor 2-like [K21246]
- Nrbf2l1 (499670): nuclear receptor-binding factor 2-like isoform X1 [K21246]
- Nrbf2 (58839): nuclear receptor-binding factor 2 [K21246]
- Ulk1 (360827): serine/threonine-protein kinase ULK1 [K21357; EC 2.7.11.1]
- Oma1 (298282): metalloendopeptidase OMA1, mitochondrial [K23010; EC 3.4.24.-]
- Atxn1l (103694328): ataxin-1-like [K23616]
- Atxn1 (25049): ataxin-1 [K23616]
- Atxn2 (288663): ataxin-2 [K23625]
- Atxn2l (361649): ataxin-2-like protein isoform 1 [K23625]
- Fgf14 (63851): fibroblast growth factor 14 isoform 1 [K23920]
- Sptbn2 (29211): spectrin beta chain, non-erythrocytic 2 [K23932]

This pathway is Spinocerebellar ataxia - Rattus norvegicus (rat).
KEGG pathway rno05017
Class: Human Diseases > Neurodegenerative disease

The autosomal dominant spinocerebellar ataxias (SCAs) are a group of progressive neurodegenerative diseases characterised by loss of balance and motor coordination due to the primary dysfunction of the cerebellum. Compelling evidence points to major aetiological roles for transcriptional dysregulation, protein aggregation and clearance, autophagy, the ubiquitin-proteasome system, alterations of calcium homeostasis, mitochondria defects, toxic RNA gain-of-function mechanisms and eventual cell death with apoptotic features of neurons during SCA disease progression.
